Pathway: Glycosylphosphatidylinositol (GPI)-anchor biosynthesis - Malassezia globosa
KEGG pathway mgl00563
Organism: Malassezia globosa (Eukaryotes > Fungi > Basidiomycetes > Malasseziomycetes)
Genes are placed on KEGG's reference pathway by orthology. The organism may not use every step.
Class: Metabolism > Glycan biosynthesis and metabolism

Cell surface proteins can be attached to the cell membrane via the glycolipid structure called glycosylphosphatidylinositol (GPI) anchor. Hundreds of GPI-anchored proteins have been identified in many eukaryotes ranging from protozoa and fungi to mammals. All protein-linked GPI anchors share a common core structure, characterized by the substructure Man (a1-4) GlcN (a1-6) myo-inositol-1P-lipid. Biosynthesis of GPI anchors proceeds in three stages: (i) preassembly of a GPI precursor in the ER membrane, (ii) attachment of the GPI to the C-terminus of a newly synthesized protein in the lumen of the ER, and (iii) lipid remodeling and/or carbohydrate side-chain modifications in the ER and the Golgi. Defects of GPI anchor biosynthesis gene result in a genetic disorder, paroxysmal nocturnal hemoglobinuria.

GPI-anchor biosynthesis, core oligosaccharide (module M00065, partly present)
Step 1: 1-Phosphatidyl-D-myo-inositol => (GlcNAc)1 (Ino-P)1. UDP-N-acetyl-D-glucosamine + 1-Phosphatidyl-D-myo-inositol <=> UDP + G00143 (R05916, EC 2.4.1.198). Catalysed by phosphatidylinositol N-acetylglucosaminyltransferase subunit A: MGL_1728; phosphatidylinositol N-acetylglucosaminyltransferase subunit C: MGL_1215; phosphatidylinositol N-acetylglucosaminyltransferase subunit Q: MGL_3923.
Step 2: (GlcNAc)1 (Ino-P)1 => (GlcN)1 (Ino-P)1. G00143 + H2O <=> G00144 + Acetate (R05917, EC 3.5.1.89). Catalysed by N-acetylglucosaminylphosphatidylinositol deacetylase: MGL_0955.
Step 3: (GlcN)1 (Ino-P)1 => (GlcN)1 (Ino(acyl)-P)1. G00144 + Palmitoyl-CoA <=> G00145 + CoA (R05918, EC 2.3.-.-). Catalysed by glucosaminylphosphatidylinositol acyltransferase: MGL_1672.
Step 4: (GlcN)1 (Ino(acyl)-P)1 => (GlcN)1 (Ino(acyl)-P)1 (Man)1. Dolichyl phosphate D-mannose + G00145 <=> Dolichyl phosphate + G00146 (R05919, EC 2.4.1.-). Catalysed by GPI mannosyltransferase 1 subunit M: MGL_3150.
Step 5: (GlcN)1 (Ino(acyl)-P)1 (Man)1 <=> (GlcN)1 (Ino(acyl)-P)1 (Man)2. G00146 + Dolichyl phosphate D-mannose <=> G13128 + Dolichyl phosphate (R12350, EC 2.4.1.-). Catalysed by GPI mannosyltransferase 2: MGL_2402.
Step 6: (GlcN)1 (Ino(acyl)-P)1 (Man)2 <=> (GlcN)1 (Ino(acyl)-P)1 (Man)2 (EtN)1 (P)1. G13128 + Phosphatidylethanolamine <=> G00148 + 1,2-Diacyl-sn-glycerol (R12351, EC 2.7.-.-). Catalysed by GPI ethanolamine phosphate transferase 1: MGL_1911.
Step 7: (GlcN)1 (Ino(acyl)-P)1 (Man)2 (EtN)1 (P)1 => (GlcN)1 (Ino(acyl)-P)1 (Man)3 (EtN)1 (P)1. Dolichyl phosphate D-mannose + G00148 <=> Dolichyl phosphate + G00149 (R05922, EC 2.4.1.-). Catalysed by GPI mannosyltransferase 3: MGL_1537.
Step 8: (GlcN)1 (Ino(acyl)-P)1 (Man)3 (EtN)1 (P)1 => (GlcN)1 (Ino(acyl)-P)1 (Man)3 (EtN)2 (P)2. Phosphatidylethanolamine + G00149 <=> 1,2-Diacyl-sn-glycerol + G13044 (R08107, EC 2.7.-.-). Catalysed by GPI ethanolamine phosphate transferase 3 subunit O: MGL_0416.
Step 9: (GlcN)1 (Ino(acyl)-P)1 (Man)3 (EtN)2 (P)2 => (GlcN)1 (Ino(acyl)-P)1 (Man)3 (EtN)3 (P)3. Reaction R12702. No gene is listed for this step.

GPI-anchor remodeling (module M00983, partly present)
Step 1: C22970 => C22971. C22970 + H2O <=> C22971 + Hexadecanoic acid (R13398, EC 3.-.-.-). Catalysed by GPI inositol-deacylase: MGL_2686, MGL_2687.
Step 2: C22971 => C22963. C22971 + H2O <=> C22963 + Ethanolamine phosphate (R13399, EC 3.1.-.-). Catalysed by ethanolamine phosphate phosphodiesterase: MGL_1225.
Step 3: C22963 => C22964. C22963 + H2O <=> C22964 + Unsaturated fatty acid (R13394, EC 3.1.1.-). Catalysed by post-GPI attachment to proteins factor 3: MGL_2065.
Step 4: C22964 => C22965. Reaction R13396. No gene is listed for this step.

Further reactions
(GlcN)1 (Ino(acyl)-P)1 (Man)4 (EtN)1 (P)1 + Phosphatidylethanolamine => (GlcN)1 (Ino(acyl)-P)1 (Man)4 (EtN)2 (P)2. Phosphatidylethanolamine + G00140 <=> 1,2-Diacyl-sn-glycerol + G00141 (R05923, EC 2.7.-.-). Catalysed by GPI ethanolamine phosphate transferase 3 subunit O: MGL_0416.
C22972 => Hexadecanoic acid + C22966. C22972 + H2O <=> C22966 + Hexadecanoic acid (R12687, EC 3.-.-.-). Catalysed by GPI inositol-deacylase: MGL_2686, MGL_2687.
C22966 => C22967. C22966 + H2O <=> C22967 + Unsaturated fatty acid (R13395, EC 3.1.1.-). Catalysed by post-GPI attachment to proteins factor 3: MGL_2065.
Cerotoyl-CoA + C22967 => C22968. C22967 + Cerotoyl-CoA <=> C22968 + CoA (R13397). Catalysed by membrane-bound O-acyltransferase GUP1_2: MGL_0668.

Other genes on the map
MGL_3621: hypothetical protein [K05289]
MGL_0172: hypothetical protein [K05290]
MGL_2394: hypothetical protein [K05291]
MGL_0360: hypothetical protein [K05292]

Compounds on the reference map, across all species
Palmitoyl-CoA; Ethanolamine phosphate; Phosphatidylethanolamine; 1-Phosphatidyl-D-myo-inositol; (GlcNAc)1 (Ino-P)1; (GlcN)1 (Ino-P)1; (GlcN)1 (Ino(acyl)-P)1; (GlcN)1 (Ino(acyl)-P)1 (Man)1; (GlcN)1 (Ino(acyl)-P)1 (Man)2 (EtN)1 (P)1; (GlcN)1 (Ino(acyl)-P)1 (Man)3 (EtN)1 (P)1; UDP-N-acetyl-D-glucosamine; Dolichyl phosphate D-mannose; 6-(alpha-D-glucosaminyl)-1D-myo-inositol; (GlcN)1 (Ino(acyl)-P)1 (Man)3 (EtN)2 (P)2; (GlcN)1 (Man)3 (EtN)2 (P)2 (protein)1 (Ino-P)1; (GlcN)1 (Ino(acyl)-P)1 (Man)2; (GlcN)1 (Ino(acyl)-P)1 (Man)3 (EtN)3 (P)3 (protein)1; (GlcN)1 (Man)3 (EtN)3 (P)3 (protein)1 (Ino-P)1; (GlcN)1 (Ino(acyl)-P)1 (Man)3 (EtN)3 (P)3

Related pathways
N-Glycan biosynthesis; Glycerophospholipid metabolism
